L-threonine degradation via propanoate pathway in Acetobacter persici

Class: Amino-acid degradation. Proteins placed by automatic annotation (unreviewed entries).

Sub-pathway: propanoate from L-threonine
Step 1 of 4: threonine ammonia-lyase (EC 4.3.1.19); L-serine ammonia-lyase (EC 4.3.1.17). Genes: DmAi_03560 (A0A1U9LCU5)
  L-threonine = 2-oxobutanoate + NH4(+) [RHEA:22108]
  L-serine = pyruvate + NH4(+) [RHEA:19169]
